Organism: Aquilegia oxysepala
Source: MapMan bin assignment (PLAZA 5.0)

Component (1):
Aqoxy1G01790

Component Tim8 (2):
Aqoxy3G01691, Aqoxy5G03239

Component Tim9 (1):
Aqoxy4G02928

Component Tim10 (1):
Aqoxy1G00774

Component Tim13 (1):
Aqoxy5G04356

MapMan bin: Protein translocation > mitochondrion > inner mitochondrion membrane TIM22 insertion system
Identifier: 23.2.4
Parent bin: Protein translocation > mitochondrion
Child terms with annotated genes: Protein translocation > mitochondrion > inner mitochondrion membrane TIM22 insertion system > component Tim22 (1); Protein translocation > mitochondrion > inner mitochondrion membrane TIM22 insertion system > component Tim8 (2); Protein translocation > mitochondrion > inner mitochondrion membrane TIM22 insertion system > component Tim9 (1); Protein translocation > mitochondrion > inner mitochondrion membrane TIM22 insertion system > component Tim10 (1); Protein translocation > mitochondrion > inner mitochondrion membrane TIM22 insertion system > component Tim13 (1)
